Arhgef12
Organism: Rattus norvegicus (translated from human by orthology)
Evidence: text mining, prediction, high-throughput screens or automatic expansion of pathway diagrams; not curated as such by hand
Identifier: A0A0G2K860

Text-mined or predicted regulation:
Rps6ka3 acts on Arhgef12 [REACH, Sparser; PMID 29279389, 33972681]
A6JJR8 acts on Arhgef12 [NetworKIN; PMID 17570479]
Cdk1 (Cyclin-dependent kinase 1) acts on Arhgef12 [NetworKIN; PMID 17570479]
Gsk3b acts on Arhgef12 [NetworKIN; PMID 17570479]
E2f4 regulates transcription of Arhgef12 [HTRIdb, PAZAR, DoRothEA confidence D; PMID 17531812]
Runx1 regulates transcription of Arhgef12 [PAZAR, DoRothEA confidence D; PMID 20019798]
Transcription factors without a cited paper, each regulates transcription of Arhgef12: A0A8I5ZMQ8, A6IHU9, Egr1, Ets1, Fos, Foxa1, Foxp1, Gata2, Hnf4a, Tfap2c, Zfp263 [PAZAR, DoRothEA confidence D]; A0A8I5ZPH2, A6IUK8, Arid3a, Cebpb, Fosl1, Foxm1, Hnf1b, Jun, Jund, Mafg, Nfe2l1, Nfe2l2, Nfic, Nr1h2, Nr4a1, Otx2, Pax6, Rxra, Sox6, Tcf7l2, Tp63 [ReMap, DoRothEA confidence D]; A6HC66, Mef2a [ARACNe-GTEx, ReMap, DoRothEA confidence C]